Pathway: Glutathione metabolism - Sulfuriferula sp. AH1
KEGG pathway sulf00480
Organism: Sulfuriferula sp. AH1 (Prokaryotes > Bacteria > Betaproteobacteria > Sulfuriferula)
Projected from a reference pathway through KEGG orthologs, so not all of it need apply to this organism.
Class: Metabolism > Metabolism of other amino acids

[Glutathione biosynthesis, glutamate => glutathione (module M00118, complete in this genome)]
1. L-Glutamate => gamma-L-Glutamyl-L-cysteine. ATP + L-Glutamate + L-Cysteine <=> ADP + Orthophosphate + gamma-L-Glutamyl-L-cysteine (R00894, EC 6.3.2.2). Catalysed by glutamate---cysteine ligase: CAP31_04225.
2. gamma-L-Glutamyl-L-cysteine => Glutathione. ATP + gamma-L-Glutamyl-L-cysteine + Glycine <=> ADP + Orthophosphate + Glutathione (R00497, EC 6.3.2.3). Catalysed by glutathione synthase: CAP31_04230.

[Further reactions]
Glutathione => Cys-Gly + L-Glutamate. Glutathione + H2O <=> Cys-Gly + L-Glutamate (R00494, EC 3.4.19.13). Catalysed by gamma-glutamyltranspeptidase / glutathione hydrolase: CAP31_05015.
Cys-Gly => Glycine + L-Cysteine. Cys-Gly + H2O <=> L-Cysteine + Glycine (R00899, EC 3.4.11.1, 3.4.11.2). Catalysed by leucyl aminopeptidase: CAP31_06330, CAP31_10645; aminopeptidase N: CAP31_10715.
Glutathione + L-Amino acid => (5-L-Glutamyl)-L-amino acid + Cys-Gly. Glutathione + L-Amino acid <=> Cys-Gly + (5-L-Glutamyl)-L-amino acid (R01262, EC 2.3.2.2). Catalysed by gamma-glutamyltranspeptidase / glutathione hydrolase: CAP31_05015.
RX + Glutathione => R-S-Glutathione. RX + Glutathione <=> Halide + R-S-Glutathione (R03522, EC 2.5.1.18). Catalysed by glutathione S-transferase: CAP31_03390, CAP31_00875.
R-S-Glutathione => R-S-Cysteinylglycine + L-Glutamate. R-S-Glutathione + H2O <=> R-S-Cysteinylglycine + L-Glutamate (R03916, EC 2.3.2.2). Catalysed by gamma-glutamyltranspeptidase / glutathione hydrolase: CAP31_05015.
R-S-Cysteinylglycine => S-Substituted L-cysteine + Glycine. R-S-Cysteinylglycine + H2O <=> S-Substituted L-cysteine + Glycine (R04951, EC 3.4.11.1, 3.4.11.2). Catalysed by leucyl aminopeptidase: CAP31_06330, CAP31_10645; aminopeptidase N: CAP31_10715.
NADP+ => NADPH. Isocitrate + NADP+ <=> 2-Oxoglutarate + CO2 + NADPH + H+ (R00267, EC 1.1.1.42). Catalysed by isocitrate dehydrogenase: CAP31_10790.
NADP+ => NADPH. 6-Phospho-D-gluconate + NADP+ <=> D-Ribulose 5-phosphate + CO2 + NADPH + H+ (R01528, EC 1.1.1.44). Catalysed by 6-phosphogluconate dehydrogenase: CAP31_03395.
NADP+ => NADPH. beta-D-Glucose 6-phosphate + NADP+ <=> D-Glucono-1,5-lactone 6-phosphate + NADPH + H+ (R02736, EC 1.1.1.363, 1.1.1.49). Catalysed by glucose-6-phosphate 1-dehydrogenase: CAP31_03400.
Putrescine => Spermidine. S-Adenosylmethioninamine + Putrescine <=> 5'-Methylthioadenosine + Spermidine (R01920, EC 2.5.1.16). Catalysed by spermidine synthase: CAP31_11615.
Cadaverine => Aminopropylcadaverine. S-Adenosylmethioninamine + Cadaverine <=> 5'-Methylthioadenosine + Aminopropylcadaverine (R08359, EC 2.5.1.16). Catalysed by spermidine synthase: CAP31_11615.

[Modules complete in this genome]
Glutathione biosynthesis, glutamate => glutathione (M00118)
